Cell wall organisation > cutin and suberin > cuticular lipid formation
Trochodendron aralioides, MapMan bin assignment (PLAZA 5.0)

Identifier: 21.9.1
Parent bin: Cell wall organisation > cutin and suberin
Child terms with annotated genes: Cell wall organisation > cutin and suberin > cuticular lipid formation > fatty acyl omega-hydroxylase (CYP86A) (5); Cell wall organisation > cutin and suberin > cuticular lipid formation > fatty acyl in-chain hydroxylase (3); Cell wall organisation > cutin and suberin > cuticular lipid formation > very-long-chain fatty acyl omega-hydroxylase (CYP86B) (2); Cell wall organisation > cutin and suberin > cuticular lipid formation > omega-hydroxy fatty acyl dehydrogenase (1); Cell wall organisation > cutin and suberin > cuticular lipid formation > monoacylglyceryl ester monomer biosynthesis (6); Cell wall organisation > cutin and suberin > cuticular lipid formation > acyl-reduction pathway (5); Cell wall organisation > cutin and suberin > cuticular lipid formation > alkane-forming pathway (19)

Cell wall organisation > cutin and suberin > cuticular lipid formation > fatty acyl omega-hydroxylase (CYP86A) (5):
- TAR369G0958
- TAR374G0505
- TAR623G1411
- TAR629G0822
- TAR636G1506

Cell wall organisation > cutin and suberin > cuticular lipid formation > fatty acyl in-chain hydroxylase (3):
TAR369G0104, TAR623G1483, TAR284G0003

Cell wall organisation > cutin and suberin > cuticular lipid formation > very-long-chain fatty acyl omega-hydroxylase (CYP86B) (2):
TAR622G0190 TAR036G0001

Cell wall organisation > cutin and suberin > cuticular lipid formation > omega-hydroxy fatty acyl dehydrogenase (1):
- TAR383G0459

Cell wall organisation > cutin and suberin > cuticular lipid formation > monoacylglyceryl ester monomer biosynthesis (6):
- TAR633G2126
- TAR375G0660
- TAR623G0991
- TAR369G0983
- TAR636G2781
- TAR636G1492

Cell wall organisation > cutin and suberin > cuticular lipid formation > acyl-reduction pathway (5):
TAR375G0269, TAR375G1097, TAR633G0065, TAR633G1884, TAR636G0919

Cell wall organisation > cutin and suberin > cuticular lipid formation > alkane-forming pathway (19):
TAR362G0206, TAR362G1227, TAR365G0410, TAR365G1257, TAR374G0170, TAR375G0617, TAR383G0260, TAR623G0776, TAR624G0642, TAR625G1065, TAR627G0959, TAR629G1388, TAR629G1952, TAR633G2640, TAR633G2746, TAR633G2775, TAR636G0709, TAR636G0812, TAR636G3491
